Tryptophan metabolism - Beggiatoa leptomitoformis
KEGG pathway blep00380
Organism: Beggiatoa leptomitoformis (Prokaryotes > Bacteria > other Gammaproteobacteria > Beggiatoa)
Derived from the reference map by orthology, which does not show that the pathway is active here.
Class: Metabolism > Amino acid metabolism

Reactions
- 2-Aminomuconate semialdehyde => 2-Aminomuconate. 2-Aminomuconate semialdehyde + NAD+ + H2O <=> 2-Aminomuconate + H+ + NADH (R03889, EC 1.2.1.32). Catalysed by aminomuconate-semialdehyde/2-hydroxymuconate-6-semialdehyde dehydrogenase: AL038_01305.
- 3-Hydroxyanthranilate => Cinnavalininate. 2 3-Hydroxyanthranilate + 4 Oxygen <=> Cinnavalininate + 2 Superoxide + 2 Hydrogen peroxide + 2 H+ (R02670, EC 1.11.1.21, 1.11.1.6). Catalysed by catalase: AL038_05000; catalase-peroxidase: katG (AL038_12720).
- 2-Oxoadipate => Glutaryl-CoA. 2-Oxoadipate + CoA + NAD+ <=> Glutaryl-CoA + CO2 + NADH + H+ (R01933, EC 1.2.1.-). Catalysed by dihydrolipoyl dehydrogenase: lpdA (AL038_03310), lpdA (AL038_03490); 2-oxoglutarate dehydrogenase E2 component (dihydrolipoamide succinyltransferase): odhB (AL038_03315).
- Glutaryl-CoA => Crotonoyl-CoA. Glutaryl-CoA + Electron-transferring flavoprotein <=> Crotonoyl-CoA + Reduced electron-transferring flavoprotein + CO2 (R02488, EC 1.3.8.6). Catalysed by glutaryl-CoA dehydrogenase: AL038_06890.
- Crotonoyl-CoA => (S)-3-Hydroxybutanoyl-CoA. (S)-3-Hydroxybutanoyl-CoA <=> Crotonoyl-CoA + H2O (R03026, EC 4.2.1.17). Catalysed by enoyl-CoA hydratase: AL038_12545.
- Acetoacetyl-CoA => Acetyl-CoA. 2 Acetyl-CoA <=> CoA + Acetoacetyl-CoA (R00238, EC 2.3.1.9). Catalysed by acetyl-CoA C-acetyltransferase: AL038_03380, AL038_10000, AL038_13735.
